MapMan bin: External stimuli response > symbiont > symbiosis signalling pathway > CCaMK-IPD3 kinase complex > component IPD3/CYCLOPS
Species: Zoysia japonica ssp. nagirizaki
Database: MapMan bin assignment (PLAZA 5.0)
Identifier: 26.10.1.5.2
Parent bin: External stimuli response > symbiont > symbiosis signalling pathway > CCaMK-IPD3 kinase complex

Genes assigned to this bin (1):
- Zjn_sc00067.1.g01640.1.am.mk
